L-serine biosynthesis in Desulforamulus putei DSM 12395

Class: Amino-acid biosynthesis. Proteins placed by automatic annotation (unreviewed entries).

Sub-pathway: L-serine from 3-phospho-D-glycerate
Step 1 of 3: phosphoglycerate dehydrogenase (EC 1.1.1.95); 2-oxoglutarate reductase (EC 1.1.1.399). Genes: SAMN02745133_01830 (A0A1M4Z042)
  (2R)-3-phosphoglycerate + NAD(+) = 3-phosphooxypyruvate + NADH + H(+) [RHEA:12641]
  (R)-2-hydroxyglutarate + NAD(+) = 2-oxoglutarate + NADH + H(+) [RHEA:49612]
